Organism: Candidatus Methanoplasma termitum. Proteins placed by automatic annotation (unreviewed entries).

Sub-pathway: 5-phospho-alpha-D-ribose 1-diphosphate from D-ribose 5-phosphate (route I)
Step 1 of 1: ribose-phosphate diphosphokinase (EC 2.7.6.1). Genes: prs (Mpt1_c13340, A0A0A7LI70)
  D-ribose 5-phosphate + ATP = 5-phospho-alpha-D-ribose 1-diphosphate + AMP + H(+) [RHEA:15609]

Pathway: 5-phospho-alpha-D-ribose 1-diphosphate biosynthesis (metabolic intermediate biosynthesis) in Candidatus Methanoplasma termitum.
